Biotin biosynthesis in Acidovorax carolinensis NA2

Genome GCF_002157165.1 (Betaproteobacteria); 6 of 8 orthologous groups present.

- UbiE, Ubiquinone/menaquinone biosynthesis C-methylase UbiE/MenG (COG2226): CBP33_RS02650 (WP_086911261.1, 450 aa), CBP33_RS03955 (WP_086911478.1, 300 aa), CBP33_RS12235 (WP_086912784.1, 296 aa), CBP33_RS13775 (WP_086913044.1, 231 aa), CBP33_RS14060 (WP_086913093.1, 265 aa), CBP33_RS14890 (WP_086913227.1, 243 aa), CBP33_RS18540 (WP_086913815.1, 194 aa)
- BioF, 7-keto-8-aminopelargonate synthetase (COG0156; EC 2.3.1.47): CBP33_RS12920 (WP_086912894.1, 405 aa)
  6-carboxyhexanoyl-[ACP] + L-alanine + H(+) = (8S)-8-amino-7-oxononanoate + holo-[ACP] + CO2
- BioA, Adenosylmethionine-8-amino-7-oxononanoate aminotransferase (COG0161; EC 2.6.1.62): CBP33_RS12925 (WP_086912895.1, 438 aa), CBP33_RS18035 (WP_086913727.1, 452 aa)
  (8S)-8-amino-7-oxononanoate + S-adenosyl-L-methionine = S-adenosyl-4-methylsulfanyl-2-oxobutanoate + (7R,8S)-7,8-diammoniononanoate
- BioD, Dethiobiotin synthetase (COG0132; EC 6.3.3.3): CBP33_RS12915 (WP_086912893.1, 257 aa)
  (7R,8S)-7,8-diammoniononanoate + CO2 + ATP = (4R,5S)-dethiobiotin + ADP + phosphate + 3 H(+)
- BioB, Biotin synthase (COG0502; EC 2.8.1.6): CBP33_RS09765 (WP_086912383.1, 355 aa)
  (4R,5S)-dethiobiotin + (sulfur carrier)-SH + 2 reduced [2Fe-2S]-[ferredoxin] + 2 S-adenosyl-L-methionine = (sulfur carrier)-H + biotin + 2 5'-deoxyadenosine + 2 L-methionine + 2 oxidized [2Fe-2S]-[ferredoxin]
- BirA2, Biotin-protein ligase (COG0340; EC 6.3.4.15): CBP33_RS17930 (WP_086913708.1, 287 aa)
  biotin + L-lysyl-[protein] + ATP = N(6)-biotinyl-L-lysyl-[protein] + AMP + diphosphate + H(+)
Not found in this genome: CypX (COG2124), BioW (COG1424)
